# 3-hydroxyisobutyric aciduria pathway

Organism: Chinchilla lanigera
Source: Rat Genome Database Pathway Ontology annotations
Evidence codes: ISO sequence orthology

A rare condition resulting from possible alterations in amino acid metabolism for which the causative genes are a matter of debate.

Genes annotated directly: ISO from SMPDB (30):
- Abat (4-aminobutyrate aminotransferase)
- Acaa2 (acetyl-CoA acyltransferase 2)
- Acad8 (acyl-CoA dehydrogenase family member 8)
- Acadm (acyl-CoA dehydrogenase medium chain)
- Acads (acyl-CoA dehydrogenase short chain)
- Acadsb (acyl-CoA dehydrogenase short/branched chain)
- Acat1 (acetyl-CoA acetyltransferase 1)
- Aldh2 (aldehyde dehydrogenase 2 family member)
- Aldh6a1 (aldehyde dehydrogenase 6 family member A1)
- Aox1 (aldehyde oxidase 1)
- Auh (AU RNA binding methylglutaconyl-CoA hydratase)
- Bcat1 (branched chain amino acid transaminase 1)
- Bckdha (branched chain keto acid dehydrogenase E1 subunit alpha)
- Bckdhb (branched chain keto acid dehydrogenase E1 subunit beta)
- Dbt (dihydrolipoamide branched chain transacylase E2)
- Dld (dihydrolipoamide dehydrogenase)
- Echs1 (enoyl-CoA hydratase, short chain 1)
- Hibadh (3-hydroxyisobutyrate dehydrogenase)
- Hibch (3-hydroxyisobutyryl-CoA hydrolase)
- Hmgcl (3-hydroxy-3-methylglutaryl-CoA lyase)
- Hmgcs2 (3-hydroxy-3-methylglutaryl-CoA synthase 2)
- Hsd17b10 (hydroxysteroid 17-beta dehydrogenase 10)
- Ivd (isovaleryl-CoA dehydrogenase)
- Mccc1 (methylcrotonyl-CoA carboxylase subunit 1)
- Mccc2 (methylcrotonyl-CoA carboxylase subunit 2)
- Mcee (methylmalonyl-CoA epimerase)
- Mmut (methylmalonyl-CoA mutase)
- Oxct1 (3-oxoacid CoA-transferase 1)
- Pcca (propionyl-CoA carboxylase subunit alpha)
- Pccb (propionyl-CoA carboxylase subunit beta)

Identifier: PW:0002569
Parent terms: is a inborn error of amino acid metabolism pathway
